Pathway: Valine, leucine and isoleucine degradation - Frateuria aurantia
KEGG pathway fau00280
Organism: Frateuria aurantia (Prokaryotes > Bacteria > other Gammaproteobacteria > Frateuria)
The steps and any description are KEGG's general ones. This genome's genes are matched to them by orthology.
Class: Metabolism > Amino acid metabolism

[Reactions]
- L-Leucine <=> 4-Methyl-2-oxopentanoate. L-Leucine + 2-Oxoglutarate <=> 4-Methyl-2-oxopentanoate + L-Glutamate (R01090, EC 2.6.1.42). Catalysed by branched-chain amino acid aminotransferase: Fraau_1849.
- 4-Methyl-2-oxopentanoate + Thiamin diphosphate => 3-Methyl-1-hydroxybutyl-ThPP. 4-Methyl-2-oxopentanoate + Thiamin diphosphate <=> 3-Methyl-1-hydroxybutyl-ThPP + CO2 (R07601, EC 1.2.4.4). Catalysed by 2-oxoisovalerate dehydrogenase E1 component subunit alpha: Fraau_1142; 2-oxoisovalerate dehydrogenase E1 component subunit beta: Fraau_1141.
- 3-Methyl-1-hydroxybutyl-ThPP + Enzyme N6-(lipoyl)lysine <=> [Dihydrolipoyllysine-residue (2-methylpropanoyl)transferase] S-(3-methylbutanoyl)dihydrolipoyllysine + Thiamin diphosphate (R07602, EC 1.2.4.4). Catalysed by 2-oxoisovalerate dehydrogenase E1 component subunit alpha: Fraau_1142; 2-oxoisovalerate dehydrogenase E1 component subunit beta: Fraau_1141.
- [Dihydrolipoyllysine-residue (2-methylpropanoyl)transferase] S-(3-methylbutanoyl)dihydrolipoyllysine => 3-Methylbutanoyl-CoA + Enzyme N6-(dihydrolipoyl)lysine. 3-Methylbutanoyl-CoA + Enzyme N6-(dihydrolipoyl)lysine <=> CoA + [Dihydrolipoyllysine-residue (2-methylpropanoyl)transferase] S-(3-methylbutanoyl)dihydrolipoyllysine (R04097, EC 2.3.1.168). Catalysed by 2-oxoisovalerate dehydrogenase E2 component (dihydrolipoyl transacylase): Fraau_1140.
- Enzyme N6-(dihydrolipoyl)lysine => Enzyme N6-(lipoyl)lysine. Enzyme N6-(dihydrolipoyl)lysine + NAD+ <=> Enzyme N6-(lipoyl)lysine + NADH + H+ (R07618, EC 1.8.1.4). Catalysed by dihydrolipoyl dehydrogenase: Fraau_1674, Fraau_2586, Fraau_2684.
- 3-Methyl-2-oxobutanoic acid + Thiamin diphosphate => 2-Methyl-1-hydroxypropyl-ThPP. 3-Methyl-2-oxobutanoic acid + Thiamin diphosphate <=> 2-Methyl-1-hydroxypropyl-ThPP + CO2 (R07599, EC 1.2.4.4). Catalysed by 2-oxoisovalerate dehydrogenase E1 component subunit alpha: Fraau_1142; 2-oxoisovalerate dehydrogenase E1 component subunit beta: Fraau_1141.
- 2-Methyl-1-hydroxypropyl-ThPP + Enzyme N6-(lipoyl)lysine <=> [Dihydrolipoyllysine-residue (2-methylpropanoyl)transferase] S-(2-methylpropanoyl)dihydrolipoyllysine + Thiamin diphosphate (R07600, EC 1.2.4.4). Catalysed by 2-oxoisovalerate dehydrogenase E1 component subunit alpha: Fraau_1142; 2-oxoisovalerate dehydrogenase E1 component subunit beta: Fraau_1141.
- (S)-3-Methyl-2-oxopentanoic acid + Thiamin diphosphate => 2-Methyl-1-hydroxybutyl-ThPP. (S)-3-Methyl-2-oxopentanoic acid + Thiamin diphosphate <=> 2-Methyl-1-hydroxybutyl-ThPP + CO2 (R07603, EC 1.2.4.4). Catalysed by 2-oxoisovalerate dehydrogenase E1 component subunit alpha: Fraau_1142; 2-oxoisovalerate dehydrogenase E1 component subunit beta: Fraau_1141.
- Enzyme N6-(lipoyl)lysine + 2-Methyl-1-hydroxybutyl-ThPP => [Dihydrolipoyllysine-residue (2-methylpropanoyl)transferase] S-(2-methylbutanoyl)dihydrolipoyllysine + Thiamin diphosphate. 2-Methyl-1-hydroxybutyl-ThPP + Enzyme N6-(lipoyl)lysine <=> [Dihydrolipoyllysine-residue (2-methylpropanoyl)transferase] S-(2-methylbutanoyl)dihydrolipoyllysine + Thiamin diphosphate (R07604, EC 1.2.4.4). Catalysed by 2-oxoisovalerate dehydrogenase E1 component subunit alpha: Fraau_1142; 2-oxoisovalerate dehydrogenase E1 component subunit beta: Fraau_1141.
- [Dihydrolipoyllysine-residue (2-methylpropanoyl)transferase] S-(2-methylbutanoyl)dihydrolipoyllysine => (S)-2-Methylbutanoyl-CoA + Enzyme N6-(dihydrolipoyl)lysine. (S)-2-Methylbutanoyl-CoA + Enzyme N6-(dihydrolipoyl)lysine <=> CoA + [Dihydrolipoyllysine-residue (2-methylpropanoyl)transferase] S-(2-methylbutanoyl)dihydrolipoyllysine (R03174, EC 2.3.1.168). Catalysed by 2-oxoisovalerate dehydrogenase E2 component (dihydrolipoyl transacylase): Fraau_1140.
- 2-Methylacetoacetyl-CoA => Propanoyl-CoA + Acetyl-CoA. Propanoyl-CoA + Acetyl-CoA <=> CoA + 2-Methylacetoacetyl-CoA (R00927, EC 2.3.1.16). Catalysed by acetyl-CoA acyltransferase: Fraau_2021.
- Acetyl-CoA <=> Acetoacetyl-CoA. 2 Acetyl-CoA <=> CoA + Acetoacetyl-CoA (R00238, EC 2.3.1.16, 2.3.1.9). Catalysed by acetyl-CoA C-acetyltransferase: Fraau_0834, Fraau_2225; acetyl-CoA acyltransferase: Fraau_2021.
- [Dihydrolipoyllysine-residue (2-methylpropanoyl)transferase] S-(2-methylpropanoyl)dihydrolipoyllysine => 2-Methylpropanoyl-CoA + Enzyme N6-(dihydrolipoyl)lysine. 2-Methylpropanoyl-CoA + Enzyme N6-(dihydrolipoyl)lysine <=> CoA + [Dihydrolipoyllysine-residue (2-methylpropanoyl)transferase] S-(2-methylpropanoyl)dihydrolipoyllysine (R02662, EC 2.3.1.168). Catalysed by 2-oxoisovalerate dehydrogenase E2 component (dihydrolipoyl transacylase): Fraau_1140.
- (S)-Methylmalonate semialdehyde => Methylmalonate. (S)-Methylmalonate semialdehyde + NAD+ + H2O <=> Methylmalonate + NADH + H+ (R03869, EC 1.2.1.3). Catalysed by aldehyde dehydrogenase (NAD+): Fraau_1946.
- L-Valine <=> 3-Methyl-2-oxobutanoic acid. L-Valine + 2-Oxoglutarate <=> 3-Methyl-2-oxobutanoic acid + L-Glutamate (R01214, EC 2.6.1.42). Catalysed by branched-chain amino acid aminotransferase: Fraau_1849.
- L-Isoleucine <=> (S)-3-Methyl-2-oxopentanoic acid. L-Isoleucine + 2-Oxoglutarate <=> (S)-3-Methyl-2-oxopentanoic acid + L-Glutamate (R02199, EC 2.6.1.42). Catalysed by branched-chain amino acid aminotransferase: Fraau_1849.
